Organism: Oryza sativa ssp. japonica
Source: MapMan bin assignment (PLAZA 5.0)

MIP family (33):
DTE1 LOC107276042 LOC107276345 LOC107276403 LOC4324276 LOC4324277 LOC4324303 LOC4325361 LOC4326119 LOC4327074 LOC4328814 LOC4330207 LOC4330248 LOC4330713 LOC4331194 LOC4331608 LOC4332668 LOC4334873 LOC4335226 LOC4336424 LOC4336464 LOC4338163 LOC4340558 LOC4340941 LOC4343119
LOC4343121 LOC4347729 LOC4348981 LOC9270874 Os05g0205050 OsNIP3 OsPIP2 TIP5;1

Anion channel (8):
- LOC9268673 (S-type anion channel SLAH1)
- LOC107275808 (S-type anion channel SLAH4)
- LOC4326677 (S-type anion channel SLAH2)
- LOC4342565 (S-type anion channel SLAH2)
- LOC4338125 (S-type anion channel SLAH2)
- LOC4336733 (guard cell S-type anion channel SLAC1)
- LOC4326745 (S-type anion channel SLAH2)
- LOC4325432 (S-type anion channel SLAH2)

Anion channel (10):
- LOC4335813 (aluminum-activated malate transporter 1)
- LOC4340720 (aluminum-activated malate transporter 9)
- LOC4340924 (aluminum-activated malate transporter 10)
- LOC4330288 (aluminum-activated malate transporter 10)
- LOC4327877 (aluminum-activated malate transporter 9)
- LOC107275756 (aluminum-activated malate transporter 9)
- LOC4349462 (aluminum-activated malate transporter 12)
- LOC4324653 (aluminum-activated malate transporter 9)
- LOC4336695 (aluminum-activated malate transporter 10)
- Os02g0673000

Copper cation channel (7):
LOC107277569, LOC4347173, LOC9268111, LOC9269583, LOC4324610, LOC4338846, LOC4324611

Magnesium cation transporter (2):
LOC4352550, Os11g0568633

Calcium-dependent anion channel (1):
- LOC4327675 (anoctamin-like protein Os01g0706700)

MCU calcium uniporter complex (7):
- LOC4327489 (calcium uniporter protein 6, mitochondrial)
- LOC4329968 (calcium uptake protein, mitochondrial)
- LOC4332162 (calcium uniporter protein 4, mitochondrial)
- LOC4336319 (calcium uptake protein, mitochondrial)
- LOC4349038 (calcium uniporter protein 2, mitochondrial)
- LOC4349639 (calcium uniporter protein 6, mitochondrial)
- LOC4351363 (calcium uniporter protein 6, mitochondrial)

Fluoride anion export channel (1):
- LOC4349429 (fluoride export protein 1)

Mechanosensitive ion channel (1):
LOC9271287

VIC superfamily (37):
LOC107276707 LOC4324936 LOC4325143 LOC4325272 LOC4325287 LOC4325560 LOC4326245 LOC4328864 LOC4328912 LOC4330041 LOC4330882 LOC4330967 LOC4331717 LOC4333569 LOC4334137 LOC4334172 LOC4334751 LOC4335955 LOC4337181 LOC4338867 LOC4339240 LOC4340354 LOC4340443 LOC4340653 LOC4341189
LOC4342213 LOC4346662 LOC4347834 LOC4351579 LOC9268834 LOC9270461 LOC9271041 LOC9271501 Os01g0718700 Os04g0117500 OsCNGC13 OsCNGC16

CorA family (12):
LOC107275769, LOC4324600, LOC4324927, LOC4324988, LOC4327867, LOC4331553, LOC4333741, LOC4334067, LOC4336308, LOC4341687, LOC4344586, LOC4349276

AMT family (9):
LOC4329628, LOC4330008, LOC4336365, LOC4339064, LOC4334717, LOC4330007, LOC4327433, LOC4324937, LOC4327434

Mechanosensitive ion channel (4):
- LOC4340431 (mechanosensitive ion channel protein 10)
- LOC4330322 (mechanosensitive ion channel protein 1, mitochondrial)
- LOC4330259 (mechanosensitive ion channel protein 5)
- LOC4336755 (mechanosensitive ion channel protein 1, mitochondrial)

Mechanosensitive cation channel (1):
LOC4331673

Calcium-permeable channel (10):
LOC4325771 LOC4326412 LOC4331550 LOC4333968 LOC4338696 LOC4339808 LOC4342407 LOC4349511 LOC4352647 LOC4352878

Chloride anion channel (1):
- LOC4331318 (voltage-dependent chloride channel 1, chloroplastic)

Ligand-gated cation channel (22):
LOC107275670, LOC107275732, LOC107275786, LOC107275886, LOC107276835, LOC4328089, LOC4330959, LOC4336790, LOC4340363, LOC4341854, LOC4342180, LOC4343413, LOC4347119, LOC4347123, LOC4347125, LOC4347126, LOC9267556, LOC9269324, LOC9271597, OsGLR3.4, OsGLR4.1, OsGLR4.4

MapMan bin: Solute transport > channels
Identifier: 24.3
Parent bin: Solute transport
Child terms with annotated genes: Solute transport > channels > MIP family (33); Solute transport > channels > anion channel (SLAC) (8); Solute transport > channels > anion channel (QUAC/ALMT) (10); Solute transport > channels > copper cation channel (COPT) (7); Solute transport > channels > magnesium cation transporter (MMgT) (2); Solute transport > channels > calcium-dependent anion channel (Ca-ClC) (1); Solute transport > channels > MCU calcium uniporter complex (7); Solute transport > channels > fluoride anion export channel (FEX) (1); Solute transport > channels > mechanosensitive ion channel (Piezo) (1); Solute transport > channels > VIC superfamily (37); Solute transport > channels > CorA family (12); Solute transport > channels > AMT family (9); Solute transport > channels > mechanosensitive ion channel (MSL) (4); Solute transport > channels > mechanosensitive cation channel (MCA) (1); Solute transport > channels > calcium-permeable channel (OSCA) (10); Solute transport > channels > chloride anion channel (VCCN) (1); Solute transport > channels > ligand-gated cation channel (GLR) (22)
